Organism: Aliidongia dinghuensis. Proteins placed by automatic annotation (unreviewed entries).

Sub-pathway: 2-oxobutanoate from pyruvate
Step 1 of 3: (R)-citramalate synthase (EC 2.3.3.21). Genes: GCM10011611_10630 (A0A8J2YQG1)
  pyruvate + acetyl-CoA + H2O = (3R)-citramalate + CoA + H(+) [RHEA:19045]

Sub-pathway: L-isoleucine from 2-oxobutanoate
Step 1 of 4: acetolactate synthase (EC 2.2.1.6). Genes: ilvH (GCM10011611_03480, A0A8J2YPS1), GCM10011611_03470 (A0A8J3E1E4)
  2 pyruvate + H(+) = (2S)-2-acetolactate + CO2 [RHEA:25249]
Step 2 of 4: ketol-acid reductoisomerase (NADP(+)) (EC 1.1.1.86); ketol-acid reductoisomerase [NAD(P)(+)] (EC 1.1.1.383). Genes: ilvC (GCM10011611_03490, A0A8J2YPV7)
  (2R)-2,3-dihydroxy-3-methylbutanoate + NADP(+) = (2S)-2-acetolactate + NADPH + H(+) [RHEA:22068]
  (2R,3R)-2,3-dihydroxy-3-methylpentanoate + NADP(+) = (S)-2-ethyl-2-hydroxy-3-oxobutanoate + NADPH + H(+) [RHEA:13493]
Step 3 of 4: dihydroxy-acid dehydratase (EC 4.2.1.9). Genes: ilvD1 (GCM10011611_39200, A0A8J2YWE6)
  (2R)-2,3-dihydroxy-3-methylbutanoate = 3-methyl-2-oxobutanoate + H2O [RHEA:24809]
  (2R,3R)-2,3-dihydroxy-3-methylpentanoate = (S)-3-methyl-2-oxopentanoate + H2O [RHEA:27694]
Step 4 of 4: branched-chain-amino-acid transaminase (EC 2.6.1.42). Genes: ilvE (GCM10011611_64460, A0A8J3E6X6), ilvK (GCM10011611_65390, A0A8J3E796)
  L-isoleucine + 2-oxoglutarate = (S)-3-methyl-2-oxopentanoate + L-glutamate [RHEA:24801]
  L-valine + 2-oxoglutarate = 3-methyl-2-oxobutanoate + L-glutamate [RHEA:24813]
  L-leucine + 2-oxoglutarate = 4-methyl-2-oxopentanoate + L-glutamate [RHEA:18321]

Pathway: L-isoleucine biosynthesis (amino-acid biosynthesis) in Aliidongia dinghuensis.
